Organism: Halosimplex carlsbadense 2-9-1. Proteins placed by automatic annotation (unreviewed entries).

Sub-pathway: heme O from protoheme
Step 1 of 1: heme o synthase (EC 2.5.1.141). Genes: ctaB (C475_20393, M0CBQ2)
  heme b + (2E,6E)-farnesyl diphosphate + H2O = Fe(II)-heme o + diphosphate [RHEA:28070]

Pathway: heme O biosynthesis (porphyrin-containing compound metabolism) in Halosimplex carlsbadense 2-9-1.
